A KEGG organism pathway
Organism: Methyloceanibacter caenitepidi (Prokaryotes > Bacteria > Alphaproteobacteria > Methyloceanibacter)
Projected from a reference pathway through KEGG orthologs, so not all of it need apply to this organism.
Only part of this genome's gene assignments is listed here.

Reaction sequence 1 (genes listed for only part of it):
1. Propanoyl-CoA => (S)-Methylmalonyl-CoA. ATP + Propanoyl-CoA + HCO3- <=> ADP + Orthophosphate + (S)-Methylmalonyl-CoA (R01859, EC 6.4.1.3). Catalysed by propionyl-CoA carboxylase alpha subunit: GL4_2263; propionyl-CoA carboxylase beta subunit: GL4_2276.
2. (S)-Methylmalonyl-CoA <=> (R)-Methylmalonyl-CoA. (R)-Methylmalonyl-CoA <=> (S)-Methylmalonyl-CoA (R02765, EC 5.1.99.1). Catalysed by methylmalonyl-CoA/ethylmalonyl-CoA epimerase: GL4_2084.
3. (R)-Methylmalonyl-CoA <=> Succinyl-CoA. Reaction R00833.

Further reactions:
- Propenoyl-CoA <=> 3-Hydroxypropionyl-CoA. 3-Hydroxypropionyl-CoA <=> Propenoyl-CoA + H2O (R03045, EC 4.2.1.17). Catalysed by enoyl-CoA hydratase: GL4_0685; 3-hydroxyacyl-CoA dehydrogenase / enoyl-CoA hydratase / 3-hydroxybutyryl-CoA epimerase: GL4_1718.
- (Z)-But-2-ene-1,2,3-tricarboxylate <=> (2S,3R)-3-Hydroxybutane-1,2,3-tricarboxylate. (2S,3R)-3-Hydroxybutane-1,2,3-tricarboxylate <=> (Z)-But-2-ene-1,2,3-tricarboxylate + H2O (R04425, EC 4.2.1.99). Catalysed by aconitate hydratase A / 2-methylisocitrate dehydratase: GL4_0055.
- Propanoyl-CoA <=> Propionyladenylate. Propionyladenylate + CoA <=> AMP + Propanoyl-CoA (R00926, EC 6.2.1.1). Catalysed by acetyl-CoA synthetase: GL4_0367.
- Propionyladenylate <=> Propanoate. ATP + Propanoate <=> Diphosphate + Propionyladenylate (R01354, EC 6.2.1.1). Catalysed by acetyl-CoA synthetase: GL4_0367.
- Enzyme N6-(dihydrolipoyl)lysine => Enzyme N6-(lipoyl)lysine. Enzyme N6-(dihydrolipoyl)lysine + NAD+ <=> Enzyme N6-(lipoyl)lysine + NADH + H+ (R07618, EC 1.8.1.4). Catalysed by dihydrolipoyl dehydrogenase: GL4_2138.
- Propanoate <=> Propanoyl-CoA. Acetyl-CoA + Propanoate <=> Acetate + Propanoyl-CoA (R00928, EC 2.8.3.1). Catalysed by propionate CoA-transferase: GL4_0188.
- Propanoate <=> Propanoyl phosphate. ATP + Propanoate <=> ADP + Propanoyl phosphate (R01353, EC 2.7.2.1). Catalysed by acetate kinase: GL4_0383.
- Propenoyl-CoA => Propanoyl-CoA. Propanoyl-CoA + NADP+ <=> Propenoyl-CoA + NADPH + H+ (R00919, EC 1.3.1.-). Catalysed by acrylyl-CoA reductase (NADPH): GL4_2958.
- Acetyl-CoA => Malonyl-CoA. ATP + Acetyl-CoA + HCO3- <=> ADP + Orthophosphate + Malonyl-CoA (R00742, EC 6.4.1.2). Catalysed by acetyl-CoA carboxylase, biotin carboxylase subunit: GL4_1735; acetyl-CoA carboxylase carboxyl transferase subunit alpha: GL4_3290; acetyl-CoA carboxylase carboxyl transferase subunit beta: GL4_0562; acetyl-CoA carboxylase biotin carboxyl carrier protein: GL4_1736.
- Succinate <=> Succinyl-CoA. ATP + Succinate + CoA <=> ADP + Orthophosphate + Succinyl-CoA (R00405, EC 6.2.1.5). Catalysed by succinyl-CoA synthetase alpha subunit: GL4_0107; succinyl-CoA synthetase beta subunit: GL4_0106.
- (S)-Lactate <=> Lactoyl-CoA. Lactoyl-CoA + Propanoate <=> (S)-Lactate + Propanoyl-CoA (R01449, EC 2.8.3.1). Catalysed by propionate CoA-transferase: GL4_0188.

This pathway is Propanoate metabolism - Methyloceanibacter caenitepidi.
KEGG pathway mcg00640
Class: Metabolism > Carbohydrate metabolism
